Organism: Paenibacillus flagellatus. Proteins placed by automatic annotation (unreviewed entries).

Sub-pathway: 2-hydroxy-3-oxobutyl phosphate from D-ribulose 5-phosphate
Step 1 of 1: 3,4-dihydroxy-2-butanone-4-phosphate synthase (EC 4.1.99.12); GTP cyclohydrolase II (EC 3.5.4.25). Genes: ribBA (DLM86_10675, A0A2V5K6T8)
  D-ribulose 5-phosphate = (2S)-2-hydroxy-3-oxobutyl phosphate + formate + H(+) [RHEA:18457]
  GTP + 4 H2O = 2,5-diamino-6-hydroxy-4-(5-phosphoribosylamino)-pyrimidine + formate + 2 phosphate + 3 H(+) [RHEA:23704]

Sub-pathway: 5-amino-6-(D-ribitylamino)uracil from GTP
Step 2 of 4: diaminohydroxyphosphoribosylaminopyrimidine deaminase (EC 3.5.4.26); 5-amino-6-(5-phosphoribosylamino)uracil reductase (EC 1.1.1.193). Genes: ribD (DLM86_10685, A0A2V5KKD8)
  2,5-diamino-6-hydroxy-4-(5-phosphoribosylamino)-pyrimidine + H2O + H(+) = 5-amino-6-(5-phospho-D-ribosylamino)uracil + NH4(+) [RHEA:21868]
  5-amino-6-(5-phospho-D-ribitylamino)uracil + NADP(+) = 5-amino-6-(5-phospho-D-ribosylamino)uracil + NADPH + H(+) [RHEA:17845]

Sub-pathway: riboflavin from 2-hydroxy-3-oxobutyl phosphate and 5-amino-6-(D-ribitylamino)uracil
Step 1 of 2: 6,7-dimethyl-8-ribityllumazine synthase (EC 2.5.1.78). Genes: ribH (DLM86_10670, A0A2V5KTF3)
  (2S)-2-hydroxy-3-oxobutyl phosphate + 5-amino-6-(D-ribitylamino)uracil = 6,7-dimethyl-8-(1-D-ribityl)lumazine + phosphate + 2 H2O + H(+) [RHEA:26152]

Pathway: riboflavin biosynthesis (cofactor biosynthesis) in Paenibacillus flagellatus.
